2-deoxy-D-ribose 1-phosphate degradation in Penaeus vannamei

Class: Carbohydrate degradation. Proteins placed by automatic annotation (unreviewed entries).

Sub-pathway: D-glyceraldehyde 3-phosphate and acetaldehyde from 2-deoxy-alpha-D-ribose 1-phosphate
Step 2 of 2: deoxyribose-phosphate aldolase (EC 4.1.2.4). Genes: C7M84_017474 (A0A3R7LW04)
  2-deoxy-D-ribose 5-phosphate = D-glyceraldehyde 3-phosphate + acetaldehyde [RHEA:12821]
